Coenzyme metabolism > lipoic acid biosynthesis > lipoate synthase
Actinidia chinensis, MapMan bin assignment (PLAZA 5.0)

Identifier: 7.15.1
Parent bin: Coenzyme metabolism > lipoic acid biosynthesis

Genes assigned to this bin (2):
- Actinidia09883
- Actinidia39304
